CDP-diacylglycerol biosynthesis in Acetobacter nitrogenifigens DSM 23921 = NBRC 105050

Class: Phospholipid metabolism. Proteins placed by automatic annotation (unreviewed entries).

Sub-pathway: CDP-diacylglycerol from sn-glycerol 3-phosphate
Step 3 of 3: phosphatidate cytidylyltransferase (EC 2.7.7.41). Genes: ANI02nite_06360 (A0A511X737)
  a 1,2-diacyl-sn-glycero-3-phosphate + CTP + H(+) = a CDP-1,2-diacyl-sn-glycerol + diphosphate [RHEA:16229]
